# RNA processing > RNA modification > N6-threonylcarbamoylation > KEOPS/EKC threonylcarbamoyl-AMP synthase complex > component BUD32

Organism: Vanilla planifolia
Source: MapMan bin assignment (PLAZA 5.0)

Genes assigned to this bin (1):
- HPP92_017651

Identifier: 16.5.2.2.2
Parent bin: RNA processing > RNA modification > N6-threonylcarbamoylation > KEOPS/EKC threonylcarbamoyl-AMP synthase complex
